A KEGG organism pathway
Organism: Cellulophaga algicola (Prokaryotes > Bacteria > Bacteroidota > Cellulophaga)
Projected from a reference pathway through KEGG orthologs, so not all of it need apply to this organism.

Reactions
* 5-Oxoproline => L-Glutamate. ATP + 5-Oxoproline + 2 H2O <=> ADP + Orthophosphate + L-Glutamate (R00251, EC 3.5.2.9). Catalysed by 5-oxoprolinase (ATP-hydrolysing) subunit A: Celal_3656.
* NADPH + Glutathione disulfide => NADP+ + Glutathione. 2 Glutathione + NADP+ <=> Glutathione disulfide + NADPH + H+ (R00115, EC 1.8.1.7). Catalysed by glutathione reductase (NADPH): Celal_1877.
* Glutathione => Glutathione disulfide. Hydrogen peroxide + 2 Glutathione <=> Glutathione disulfide + 2 H2O (R00274, EC 1.11.1.9). Catalysed by glutathione peroxidase: Celal_3536.
* Glutathione => Cys-Gly + L-Glutamate. Glutathione + H2O <=> Cys-Gly + L-Glutamate (R00494, EC 3.4.19.13). Catalysed by gamma-glutamyltranspeptidase / glutathione hydrolase: Celal_3798.
* Cys-Gly => Glycine + L-Cysteine. Cys-Gly + H2O <=> L-Cysteine + Glycine (R00899, EC 3.4.11.2, 3.4.13.-). Catalysed by aminopeptidase N: Celal_3764; dipeptidase D: Celal_3956, Celal_2751.
* Glutathione + L-Amino acid => (5-L-Glutamyl)-L-amino acid + Cys-Gly. Glutathione + L-Amino acid <=> Cys-Gly + (5-L-Glutamyl)-L-amino acid (R01262, EC 2.3.2.2). Catalysed by gamma-glutamyltranspeptidase / glutathione hydrolase: Celal_3798.
* R-S-Glutathione => R-S-Cysteinylglycine + L-Glutamate. R-S-Glutathione + H2O <=> R-S-Cysteinylglycine + L-Glutamate (R03916, EC 2.3.2.2). Catalysed by gamma-glutamyltranspeptidase / glutathione hydrolase: Celal_3798.
* R-S-Cysteinylglycine => S-Substituted L-cysteine + Glycine. R-S-Cysteinylglycine + H2O <=> S-Substituted L-cysteine + Glycine (R04951, EC 3.4.11.2, 3.4.13.-). Catalysed by aminopeptidase N: Celal_3764; dipeptidase D: Celal_3956, Celal_2751.
* NADP+ => NADPH. Isocitrate + NADP+ <=> 2-Oxoglutarate + CO2 + NADPH + H+ (R00267, EC 1.1.1.42). Catalysed by isocitrate dehydrogenase: Celal_0013, Celal_3005.
* NADP+ => NADPH. 6-Phospho-D-gluconate + NADP+ <=> D-Ribulose 5-phosphate + CO2 + NADPH + H+ (R01528, EC 1.1.1.44). Catalysed by 6-phosphogluconate dehydrogenase: Celal_0076.
* NADP+ => NADPH. beta-D-Glucose 6-phosphate + NADP+ <=> D-Glucono-1,5-lactone 6-phosphate + NADPH + H+ (R02736, EC 1.1.1.363, 1.1.1.49). Catalysed by glucose-6-phosphate 1-dehydrogenase: Celal_0075.

Name of this pathway: Glutathione metabolism - Cellulophaga algicola
KEGG pathway cao00480
Class: Metabolism > Metabolism of other amino acids
